A KEGG organism pathway
Organism: Lactobacillus intestinalis (Prokaryotes > Bacteria > Bacilli > Lactobacillus)
Derived from the reference map by orthology, which does not show that the pathway is active here.

Genes:
KBW87_07195: NAD(P)/FAD-dependent oxidoreductase [K03885; EC 1.6.5.9]
KBW87_07225: cytochrome ubiquinol oxidase subunit I [K00425; EC 7.1.1.7]
cydB (KBW87_07220): cytochrome d ubiquinol oxidase subunit II [K00426; EC 7.1.1.7]
atpA (KBW87_05120): F0F1 ATP synthase subunit alpha [K02111; EC 7.1.2.2, 7.2.2.1]
atpD (KBW87_05110): F0F1 ATP synthase subunit beta [K02112; EC 7.1.2.2, 7.2.2.1]
KBW87_05115: F0F1 ATP synthase subunit gamma [K02115]
KBW87_05125: F0F1 ATP synthase subunit delta [K02113]
KBW87_05105: F0F1 ATP synthase subunit epsilon [K02114]
atpB (KBW87_05140): F0F1 ATP synthase subunit A [K02108]
atpF (KBW87_05130): F0F1 ATP synthase subunit B [K02109]
atpE (KBW87_05135): F0F1 ATP synthase subunit C [K02110]
KBW87_03655: HAD-IC family P-type ATPase [K01535; EC 7.1.2.1]
KBW87_04240: manganese-dependent inorganic pyrophosphatase [K15986; EC 3.6.1.1]
KBW87_09215: RNA degradosome polyphosphate kinase [K00937; EC 2.7.4.1]

Name of this pathway: Oxidative phosphorylation - Lactobacillus intestinalis
KEGG pathway liq00190
Class: Metabolism > Energy metabolism

Modules complete in this genome:
F-type ATPase, prokaryotes and chloroplasts (M00157)
